Pathway: D-Amino acid metabolism - Vibrio iocasae
KEGG pathway vic00470
Organism: Vibrio iocasae (Prokaryotes > Bacteria > other Gammaproteobacteria > Vibrio)
Projected from a reference pathway through KEGG orthologs, so not all of it need apply to this organism.
Only part of this genome's gene assignments is listed here.
Class: Metabolism > Metabolism of other amino acids

Reactions:
L-Alanine <=> D-Alanine (R00401, EC 5.1.1.1). Catalysed by alanine racemase: alr (SNR28_06125), alr (SNR28_24935).
L-Aspartate <=> D-Aspartate (R00491, EC 5.1.1.13). Catalysed by aspartate racemase: SNR28_01830.
D-Glutamine => D-Glutamate. D-Glutamine + H2O <=> D-Glutamate + Ammonia (R01579, EC 3.5.1.2). Catalysed by glutaminase: glsB (SNR28_11495).
D-Glutamate => UDP-N-acetylmuramoyl-L-alanyl-D-glutamate. ATP + UDP-N-acetylmuramoyl-L-alanine + D-Glutamate <=> ADP + Orthophosphate + UDP-N-acetylmuramoyl-L-alanyl-D-glutamate (R02783, EC 6.3.2.9). Catalysed by UDP-N-acetylmuramoylalanine--D-glutamate ligase: murD (SNR28_23865).
D-Glutamate => N-Acetyl-D-glutamate. D-Glutamate + Acetyl-CoA <=> N-Acetyl-D-glutamate + CoA (R13096, EC 2.3.1.-). Catalysed by D-glutamate N-acetyltransferase: dgcN (SNR28_06135).
N-Acetyl-D-glutamate <=> N-Acetyl-L-glutamate (R13097, EC 5.1.1.25). Catalysed by L-Ala-D/L-Glu epimerase / N-acetyl-D-glutamate racemase: dgcA (SNR28_06140).
L-Glutamate <=> D-Glutamate (R00260, EC 5.1.1.3). Catalysed by glutamate racemase: murI (SNR28_25785).
LL-2,6-Diaminoheptanedioate <=> meso-2,6-Diaminoheptanedioate (R02735, EC 5.1.1.7). Catalysed by diaminopimelate epimerase: dapF (SNR28_26190).
meso-2,6-Diaminoheptanedioate => L-Lysine. meso-2,6-Diaminoheptanedioate <=> L-Lysine + CO2 (R00451, EC 4.1.1.20). Catalysed by diaminopimelate decarboxylase: lysA (SNR28_02885), lysA (SNR28_26185).
